Thiamine diphosphate biosynthesis in Helicobacter valdiviensis

Class: Cofactor biosynthesis. Proteins placed by automatic annotation (unreviewed entries).

Member: phosphomethylpyrimidine synthase (EC 4.1.99.17). Genes: thiC (B6S12_07725, A0A2W6MTB4)
  5-amino-1-(5-phospho-beta-D-ribosyl)imidazole + S-adenosyl-L-methionine = 4-amino-2-methyl-5-(phosphooxymethyl)pyrimidine + CO + 5'-deoxyadenosine + formate + L-methionine + 3 H(+) [RHEA:24840]
Member: thiazole synthase (EC 2.8.1.10). Genes: thiG (B6S12_09370, A0A2W6NEI1)
  [ThiS sulfur-carrier protein]-C-terminal-Gly-aminoethanethioate + 2-iminoacetate + 1-deoxy-D-xylulose 5-phosphate = [ThiS sulfur-carrier protein]-C-terminal Gly-Gly + 2-[(2R,5Z)-2-carboxy-4-methylthiazol-5(2H)-ylidene]ethyl phosphate + 2 H2O + H(+) [RHEA:26297]
